Organism: Breznakiella homolactica. Proteins placed by automatic annotation (unreviewed entries).

Sub-pathway: dUMP from dCTP
Step 1 of 1: dCTP deaminase (dUMP-forming) (EC 3.5.4.30). Genes: dcd (JFL75_03850, A0A7T7XPD0)
  dCTP + 2 H2O = dUMP + NH4(+) + diphosphate [RHEA:19205]

Sub-pathway: dUMP from dCTP (dUTP route)
Step 2 of 2: dUTP diphosphatase (EC 3.6.1.23). Genes: dut (JFL75_14755, A0A7T7XKQ6)
  dUTP + H2O = dUMP + diphosphate + H(+) [RHEA:10248]

Pathway: dUMP biosynthesis (pyrimidine metabolism) in Breznakiella homolactica.
